Cyanoamino acid metabolism - Capsulimonas corticalis
KEGG pathway ccot00460
Organism: Capsulimonas corticalis (Prokaryotes > Bacteria > Armatimonadota > Capsulimonas)
Derived from the reference map by orthology, which does not show that the pathway is active here.
Class: Metabolism > Metabolism of other amino acids

## Reactions
Dhurrin => (S)-4-Hydroxymandelonitrile. Dhurrin + H2O <=> (S)-4-Hydroxymandelonitrile + beta-D-Glucose (R10035, EC 3.2.1.21). Catalysed by beta-glucosidase: bglX (CCAX7_19930), CCAX7_23010, CCAX7_40950, CCAX7_57240, CCAX7_57250, CCAX7_63570; beta-glucosidase: bgl (CCAX7_002830).
Glycine <=> L-Serine. 5,10-Methylenetetrahydrofolate + Glycine + H2O <=> Tetrahydrofolate + L-Serine (R00945, EC 2.1.2.1). Catalysed by glycine hydroxymethyltransferase: glyA (CCAX7_14060).
Prunasin => Mandelonitrile. Prunasin + H2O <=> Mandelonitrile + D-Glucose (R02558, EC 3.2.1.21). Catalysed by beta-glucosidase: bglX, CCAX7_23010, CCAX7_40950, CCAX7_57240, CCAX7_57250, CCAX7_63570; beta-glucosidase: bgl.
Amygdalin => Prunasin. Prunasin + D-Glucose <=> Amygdalin + H2O (R02985, EC 3.2.1.21). Catalysed by beta-glucosidase: bglX, CCAX7_23010, CCAX7_40950, CCAX7_57240, CCAX7_57250, CCAX7_63570; beta-glucosidase: bgl.
Lotaustralin => (2R)-2-Hydroxy-2-methylbutanenitrile. Lotaustralin + H2O <=> (2R)-2-Hydroxy-2-methylbutanenitrile + beta-D-Glucose (R10039, EC 3.2.1.21). Catalysed by beta-glucosidase: bglX, CCAX7_23010, CCAX7_40950, CCAX7_57240, CCAX7_57250, CCAX7_63570; beta-glucosidase: bgl.
Linamarin => Acetone cyanohydrin. Linamarin + H2O <=> Acetone cyanohydrin + beta-D-Glucose (R10040, EC 3.2.1.21). Catalysed by beta-glucosidase: bglX, CCAX7_23010, CCAX7_40950, CCAX7_57240, CCAX7_57250, CCAX7_63570; beta-glucosidase: bgl.
